D-alanine biosynthesis in Actinomarinicola tropica

Class: Amino-acid biosynthesis. Proteins placed by automatic annotation (unreviewed entries).

Sub-pathway: D-alanine from L-alanine
Step 1 of 1: alanine racemase (EC 5.1.1.1). Genes: alr (GH723_01555, A0A5Q2RH86)
  L-alanine = D-alanine [RHEA:20249]
